Pathway: Benzoate degradation - Vulcanisaeta distributa
KEGG pathway vdi00362
Organism: Vulcanisaeta distributa (Prokaryotes > Archaea > Thermoproteota > Vulcanisaeta)
Derived from the reference map by orthology, which does not show that the pathway is active here.
Class: Metabolism > Xenobiotics biodegradation and metabolism

Reactions
- 3-Oxoadipyl-CoA => Succinyl-CoA + Acetyl-CoA. Succinyl-CoA + Acetyl-CoA <=> CoA + 3-Oxoadipyl-CoA (R00829, EC 2.3.1.16). Catalysed by acetyl-CoA acyltransferase: Vdis_2251.
- 3-Oxopimeloyl-CoA => Glutaryl-CoA. 3-Oxopimeloyl-CoA + CoA <=> Glutaryl-CoA + Acetyl-CoA (R05586, EC 2.3.1.16). Catalysed by acetyl-CoA acyltransferase: Vdis_2251.
- Acetoacetyl-CoA => Acetyl-CoA. 2 Acetyl-CoA <=> CoA + Acetoacetyl-CoA (R00238, EC 2.3.1.16, 2.3.1.9). Catalysed by acetyl-CoA C-acetyltransferase: Vdis_0257, Vdis_1667, Vdis_0552, Vdis_0553, Vdis_1966, Vdis_1768; acetyl-CoA acyltransferase: Vdis_2251.
